AGORA2 Clostridium viride DSM 6836: Pentose phosphate pathway
Organism: Clostridium viride DSM 6836
12 reactions and 11 genes.

1. Phosphopentomutase (PPM), EC 5.4.2.-, 5.4.2.2, 5.4.2.7
   alpha-D-Ribose 1-phosphate <=> alpha-D-Ribose 5-phosphate  (cytosol)
   Genes: g.240353.CDS.1187

2. Phosphoribosylpyrophosphate Synthetase (PRPPS), EC 2.7.6.1
   ATP + alpha-D-Ribose 5-phosphate <=> AMP + proton + 5-Phospho-alpha-D-ribose 1-diphosphate  (cytosol)
   Genes: g.240353.CDS.1304

3. Ribose-5-Phosphate Isomerase (RPI), EC 5.3.1.6
   alpha-D-Ribose 5-phosphate <=> D-ribulose 5-phosphate(2-)  (cytosol)
   Genes: g.240353.CDS.739

4. Ribulose 5-Phosphate 3-Epimerase (RPE), EC 5.1.3.1
   D-ribulose 5-phosphate(2-) <=> D-xylulose 5-phosphate(2-)  (cytosol)
   Genes: g.240353.CDS.947

5. Transketolase (TKT1), EC 2.2.1.1
   alpha-D-Ribose 5-phosphate + D-xylulose 5-phosphate(2-) <=> Glyceraldehyde 3-phosphate + Sedoheptulose 7-phosphate  (cytosol)
   Genes: g.240353.CDS.1741 or g.240353.CDS.1847

6. 2-Deoxy-D-ribose-5-phosphate acetaldehyde-lyase (DRPAr), EC 4.1.2.4
   2-deoxy-D-ribose 5-phosphate(2-) <=> Acetaldehyde + Glyceraldehyde 3-phosphate  (cytosol)
   Genes: g.240353.CDS.2098

7. Transketolase (TKT2), EC 2.2.1.1
   D-Erythrose 4-phosphate + D-xylulose 5-phosphate(2-) <=> D-Fructose 6-phosphate + Glyceraldehyde 3-phosphate  (cytosol)
   Genes: g.240353.CDS.1741 or g.240353.CDS.1847

8. ATPSedoheptulose 7-phosphate 1-phosphotransferase (PFK_3), EC 2.7.1.11
   ATP + Sedoheptulose 7-phosphate => ADP + proton + Sedoheptulose 1,7-bisphosphate  (cytosol)
   Genes: g.240353.CDS.306

9. Sedoheptulose 1,7-bisphosphate D-glyceraldehyde-3-phosphate-lyase (FBA3), EC 4.1.2.13
   Sedoheptulose 1,7-bisphosphate <=> Dihydroxyacetone phosphate + D-Erythrose 4-phosphate  (cytosol)
   Genes: g.240353.CDS.172

10. D-Xylulose 5-phosphate D-glyceraldehyde-3-phosphate-lyase (XU5PG3PL), EC 4.1.2.22
   hydrogenphosphate + D-xylulose 5-phosphate(2-) => Acetyl phosphate + Glyceraldehyde 3-phosphate + Water  (cytosol)
   Genes: g.240353.CDS.1871

11. D-Ribulokinase (RBK_D), EC 2.7.1.47
   ATP + D-ribulose => ADP + proton + D-ribulose 5-phosphate(2-)  (cytosol)
   Genes: g.240353.CDS.611

12. 2-Deoxy-D-Ribose 1-Phosphate 1, 5-Phosphomutase Ec:5.4.2.7 (r0570)
   2-Deoxy-D-ribose 1-phosphate <=> 2-deoxy-D-ribose 5-phosphate(2-)  (cytosol)
   Genes: g.240353.CDS.1187